One subsystem of KBase model GCF_000346595.1, a genome-scale metabolic model of Candidatus Liberibacter asiaticus str. gxpsy: 7 reactions and 6 genes.
The model file names no subsystems; reactions are grouped by the subsystem or pathway that their identifiers have in BiGG, VMH, KEGG or MetaCyc, so a group may be only a fragment of its pathway.

- NADP + UDP-MurNAc <-> NADPH + H+ + UDP-N-acetylglucosamine enolpyruvate in the cytosol. UDP-N-acetylmuramate:NADP+ oxidoreductase (EC 1.1.1.158, 1.3.1.98), encoded by WSI_RS04830. KEGG R03192.
- UDP-N-acetylglucosamine + Phosphoenolpyruvate <-> Phosphate + UDP-N-acetylglucosamine enolpyruvate in the cytosol. Phosphoenolpyruvate:UDP-N-acetyl-D-glucosamine 1-carboxyvinyl-transferase (EC 2.5.1.7), encoded by WSI_RS04015. KEGG R00660.
- H2O + Chitobiose -> 2 N-Acetyl-D-glucosamine in the cytosol. chitobiose N-acetylglucosaminohydrolase (EC 3.2.1.52), encoded by WSI_RS04705. KEGG R00022.
- Acetyl-CoA + D-Glucosamine1-phosphate -> CoA + H+ + N-Acetyl-D-glucosamine1-phosphate in the cytosol. Acetyl-CoA:D-glucosamine-1-phosphate N-acetyltransferase (EC 2.3.1.157), encoded by WSI_RS04095. KEGG R05332.
- UTP + N-Acetyl-D-glucosamine1-phosphate <-> PPi + UDP-N-acetylglucosamine in the cytosol. UTP:N-acetyl-alpha-D-glucosamine-1-phosphate uridylyltransferase (EC 2.7.7.23), encoded by WSI_RS04095. KEGG R00416.
- UDP-N-acetylglucosamine <-> UDP-N-acetyl-D-galactosamine in the cytosol. UDP-N-acetyl-D-glucosamine 4-epimerase (EC 5.1.3.2, 5.1.3.7), encoded by WSI_RS00970. KEGG R00418.
- D-Glucosamine1-phosphate <-> D-Glucosamine phosphate in the cytosol. D-Glucosamine 1-phosphate 1,6-phosphomutase (EC 5.4.2.10), encoded by WSI_RS03245. KEGG R02060.

Subsystem: Amino sugar and nucleotide sugar metabolism